One subsystem of Path2Models BMID000000140272, a genome-scale metabolic model of Drosophila simulans: 4 reactions and 3 genes.
The model assigns no subsystems; reactions are grouped by the KEGG pathway of their KEGG reaction, so a group may be only a fragment of its pathway. Arrows are two-way because the pipeline did not curate directions.

1. 3alpha,7alpha-dihydroxy-5beta-cholestanoyl-CoA 25-epimerase, EC 5.1.99.4
   (25R)-3alpha,7alpha-dihydroxy-5beta-cholestan-26-oyl-CoA(4-) <=> (25S)-3α,7α-dihydroxy-5β-cholestanoyl-CoA  (intracellular)
   Genes: Dsim_GD21682

2. 3alpha,7alpha,12alpha-trihydroxy-5beta-cholestan-26-oyl-CoA 25-epimerase, EC 5.1.99.4
   (25R)-3alpha,7alpha,12alpha-trihydroxy-5beta-cholestan-26-oyl-CoA(4-) <=> (25S)-3α,7α,12α-trihydroxy-5β-cholestanoyl-CoA  (intracellular)
   Genes: Dsim_GD21682

3. 3alpha,7alpha,12alpha-trihydroxy-5beta-cholanoyl-CoA:propanoyl-CoA C-acyltransferase, EC 2.3.1.154, 2.3.1.16, 2.3.1.176
   CoA + 3alpha,7alpha,12alpha-trihydroxy-24-oxo-5beta-cholestan-26-oyl-CoA(4-) <=> choloyl-CoA + propionyl-CoA(4-)  (intracellular)
   Genes: Dsim_GD21807 or Dsim_GD24161

4. Propanoyl-CoA:acetyl-CoA C-acyltransferase, EC 2.3.1.154, 2.3.1.176
   CoA + 3α,7α-dihydroxy-24-oxo-5β-cholestanoyl CoA <=> chenodeoxycholoyl-CoA + propionyl-CoA(4-)  (intracellular)
   Genes: Dsim_GD21807 or Dsim_GD24161

Subsystem: Primary bile acid biosynthesis